MapMan bin: Nutrient uptake > nitrogen assimilation > ammonium assimilation > glutamate synthase activities > Fd-dependent glutamate synthase (Fd-GOGAT)
Species: Solanum lycopersicum
Database: MapMan bin assignment (PLAZA 5.0)
Identifier: 25.1.4.2.1
Parent bin: Nutrient uptake > nitrogen assimilation > ammonium assimilation > glutamate synthase activities

Genes assigned to this bin (1):
- LOC101246028 (ferredoxin-dependent glutamate synthase, chloroplastic)
